# RNA processing > messenger ribonucleoparticle (mRNP) export > TREX/THO mRNP trafficking complex

Organism: Oryza brachyantha
Source: MapMan bin assignment (PLAZA 5.0)

RNA processing > messenger ribonucleoparticle (mRNP) export > TREX/THO mRNP trafficking complex > THO subcomplex (6):
- LOC102705943 (THO complex subunit 6)
- LOC102707645 (THO complex subunit 2)
- LOC102714075 (THO complex subunit 5A)
- LOC102719978 (THO complex subunit 7B-like)
- LOC102703894 (THO complex subunit 3)
- LOC102706637 (THO complex subunit 1)

RNA processing > messenger ribonucleoparticle (mRNP) export > TREX/THO mRNP trafficking complex > mRNA export adaptor activities (7):
LOC102710610, LOC102712176, LOC102715602, OB0082G10100, OB0097G10020, OB03G22590, OB07G16050

RNA processing > messenger ribonucleoparticle (mRNP) export > TREX/THO mRNP trafficking complex > helicase (UAP56) (2):
LOC102708189 LOC102708474

RNA processing > messenger ribonucleoparticle (mRNP) export > TREX/THO mRNP trafficking complex > UAP56-associated mRNA export factor (MOS11) (1):
LOC102699668

RNA processing > messenger ribonucleoparticle (mRNP) export > TREX/THO mRNP trafficking complex > regulatory mRNA export factor (SDE5) (2):
LOC102705978 OB01G18080

RNA processing > messenger ribonucleoparticle (mRNP) export > TREX/THO mRNP trafficking complex > regulatory mRNA export factor (ZC11A) (2):
LOC102712143, LOC102712075

Identifier: 16.10.1
Parent bin: RNA processing > messenger ribonucleoparticle (mRNP) export
Child terms with annotated genes: RNA processing > messenger ribonucleoparticle (mRNP) export > TREX/THO mRNP trafficking complex > THO subcomplex (6); RNA processing > messenger ribonucleoparticle (mRNP) export > TREX/THO mRNP trafficking complex > mRNA export adaptor activities (7); RNA processing > messenger ribonucleoparticle (mRNP) export > TREX/THO mRNP trafficking complex > helicase (UAP56) (2); RNA processing > messenger ribonucleoparticle (mRNP) export > TREX/THO mRNP trafficking complex > UAP56-associated mRNA export factor (MOS11) (1); RNA processing > messenger ribonucleoparticle (mRNP) export > TREX/THO mRNP trafficking complex > regulatory mRNA export factor (SDE5) (2); RNA processing > messenger ribonucleoparticle (mRNP) export > TREX/THO mRNP trafficking complex > regulatory mRNA export factor (ZC11A) (2)
